RNA biosynthesis > DNA-binding transcriptional regulation > other all-alpha-helix DNA-binding domain > NF-Y transcription factor complex > co-regulatory component *(DPB3-2)
Solanum tuberosum, MapMan bin assignment (Mercator4 v7, UniTato)

Identifier: 14.5.4.3.5
Parent bin: RNA biosynthesis > DNA-binding transcriptional regulation > other all-alpha-helix DNA-binding domain > NF-Y transcription factor complex

Genes assigned to this bin (1):
- Soltu.DM.05G011750
